Organism: Flavobacterium agri. Proteins placed by automatic annotation (unreviewed entries).

Sub-pathway: D-glyceraldehyde 3-phosphate and beta-D-fructose 6-phosphate from D-ribose 5-phosphate and D-xylulose 5-phosphate (non-oxidative stage)
Step 2 of 3: transaldolase (EC 2.2.1.2). Genes: fsa (HZF10_02205, A0A7Y8XZC2)
  D-sedoheptulose 7-phosphate + D-glyceraldehyde 3-phosphate = D-erythrose 4-phosphate + beta-D-fructose 6-phosphate [RHEA:17053]

Sub-pathway: D-ribulose 5-phosphate from D-glucose 6-phosphate (oxidative stage)
Step 1 of 3: glucose-6-phosphate dehydrogenase (NADP(+)) (EC 1.1.1.49); glucose-6-phosphate dehydrogenase [NAD(P)(+)] (EC 1.1.1.363). Genes: zwf (HZF10_01375, A0A7Y8XZ17)
  D-glucose 6-phosphate + NADP(+) = 6-phospho-D-glucono-1,5-lactone + NADPH + H(+) [RHEA:15841]
Step 2 of 3: 6-phosphogluconolactonase (EC 3.1.1.31). Genes: pgl (HZF10_01380, A0A7Y8Y072)
  6-phospho-D-glucono-1,5-lactone + H2O = 6-phospho-D-gluconate + H(+) [RHEA:12556]
Step 3 of 3: phosphogluconate dehydrogenase (NADP(+)-dependent, decarboxylating) (EC 1.1.1.44). Genes: gndA (HZF10_01370, A0A7Y8XZ04)
  6-phospho-D-gluconate + NADP(+) = D-ribulose 5-phosphate + CO2 + NADPH [RHEA:10116]

Pathway: pentose phosphate pathway (carbohydrate degradation) in Flavobacterium agri.
